Gut microbiome atlas model msp_1279: Folate biosynthesis
Organism: unclassified Ruminococcaceae (metagenomic species pangenome msp_1279)
5 reactions.
The model file names no subsystems; reactions are grouped by the subsystem or pathway that their identifiers have in BiGG, VMH, KEGG or MetaCyc, so a group may be only a fragment of its pathway.

1. Tetrahydrofolate:L-glutamate gamma-ligase (ADP-forming), EC 6.3.2.17
   ATP + L-Glutamate + Tetrahydrofolate → ADP + Phosphate + H+ + THF-L-glutamate  (cytosol)

2. 7,8-dihydropteroate:L-glutamate ligase (ADP-forming), EC 6.3.2.12, 6.3.2.17
   ATP + L-Glutamate + Dihydropteroate → ADP + Phosphate + H+ + Dihydrofolate  (cytosol)

3. 2-Amino-4-hydroxy-6-(erythro-1,2,3-trihydroxypropyl), EC 3.1.3.1
   3 H2O + 7,8-Dihydroneopterin 3'-triphosphate → 3 Phosphate + 3 H+ + Dihydroneopterin  (cytosol)

4. 2-Amino-4-hydroxy-6-(D-erythro-1,2,3-trihydroxypropyl)-7,8-, EC 4.1.2.25
   Dihydroneopterin ⇌ Glycolaldehyde + 6-hydroxymethyl dihydropterin  (cytosol)

5. ATP:2-amino-4-hydroxy-6-hydroxymethyl-7,8-dihydropteridine, EC 2.7.6.3
   ATP + 6-hydroxymethyl dihydropterin → AMP + 2-Amino-4-hydroxy-6-hydroxymethyl-7-8-dihydropteridinediphosphate  (cytosol)